Nucleocytoplasmic transport - Cyprinodon variegatus (sheepshead minnow)
KEGG pathway cvg03013
Organism: Cyprinodon variegatus (sheepshead minnow) (Eukaryotes > Animals > Fishes > other Teleostei)
Projected from a reference pathway through KEGG orthologs, so not all of it need apply to this organism.
Class: Genetic Information Processing > Translation

Genes
- eef1a1l3 (107085390): elongation factor 1-alpha-like [K03231]
- 107095869: elongation factor 1-alpha 1 [K03231]
- eef1a1a (107098978): elongation factor 1-alpha 1-like [K03231]
- 107101090: elongation factor 1-alpha-like [K03231]
- 107101099: elongation factor 1-alpha [K03231]
- 107103332: elongation factor 1-alpha 1 [K03231]
- senp2 (107096173): sentrin-specific protease 2-like [K03345; EC 3.4.22.68]
- nmd3 (107081894): 60S ribosomal export protein NMD3 [K07562]
- ran (107085660): GTP-binding nuclear protein Ran [K07936]
- tpra (107088615): nucleoprotein TPR [K09291]
- tprb (107091957): nucleoprotein TPR [K09291]
- 107087199: SUMO-conjugating enzyme UBC9-like [K10577]
- ube2i (107089555): SUMO-conjugating enzyme UBC9 [K10577]
- sumo3b (107087147): small ubiquitin-related modifier 3 [K12160]
- sumo3a (107096192): small ubiquitin-related modifier 3 [K12160]
- sumo2b (107103328): small ubiquitin-related modifier 2 [K12160]
- sumo1 (107103640): small ubiquitin-related modifier 1 isoform X1 [K12160]
- ranbp2 (107083567): E3 SUMO-protein ligase RanBP2 isoform X1 [K12172; EC 2.3.2.-]
- acin1a (107087714): apoptotic chromatin condensation inducer in the nucleus [K12875]
- acin1b (107102485): apoptotic chromatin condensation inducer in the nucleus [K12875]
- rbm8a (107089705): RNA-binding protein 8A [K12876]
- magoh (107091703): protein mago nashi [K12877]
- thoc1 (107081716): THO complex subunit 1 [K12878]
- thoc2 (107101003): THO complex subunit 2 [K12879]
- thoc3 (107087637): THO complex subunit 3 [K12880]
- alyref (107085474): THO complex subunit 4 [K12881]
- alyref (107087450): THO complex subunit 4 [K12881]
- ncbp1 (107082143): nuclear cap-binding protein subunit 1 [K12882]
- ncbp2 (107096580): nuclear cap-binding protein subunit 2 [K12883]
- eif4a3 (107082663): eukaryotic initiation factor 4A-III [K13025; EC 5.6.2.7]
- pnn (107094938): pinin [K13114]
- snupn (107100077): snurportin-1 [K13151]
- srrm1 (107096421): serine/arginine repetitive matrix protein 1 [K13171]
- thoc5 (107083657): THO complex subunit 5 [K13174]
- thoc6 (107097657): THO complex subunit 6 [K13175]
- thoc7 (107104749): THO complex subunit 7 [K13176]
- sec13 (107100242): protein SEC13 homolog [K14004]
- nxf1a (107087912): nuclear RNA export factor [K14284]
- nxt2 (107089740): NTF2-related export protein 1/2 [K14285]
- xpot (107092985): exportin-T [K14288]
- xpo5 (107099436): exportin-5 [K14289]
- xpo1b (107081758): exportin-1 [K14290]
- xpo1a (107088654): exportin-1 [K14290]
- phax (107099138): phosphorylated adapter RNA export protein [K14291]
- kpnb1 (107097660): importin subunit beta-1 [K14293]
- pym1 (107099361): partner of Y14 and mago [K14294]
- nup50 (107090531): nuclear pore complex protein Nup50 [K14295]
- nup153 (107092476): nuclear pore complex protein Nup153 [K14296]
- nup98 (107102867): nuclear pore complex protein Nup98-Nup96 [K14297]
- rae1 (107102020): mRNA export factor [K14298]
- seh1l (107089972): nucleoporin SEH1 [K14299]
- nup133 (107098830): nuclear pore complex protein Nup133 [K14300]
- nup107 (107090501): nuclear pore complex protein Nup107 [K14301]
- nup37 (107085316): nuclear pore complex protein Nup37 [K14302]
- nup160 (107092620): nuclear pore complex protein Nup160 [K14303]
- nup85 (107103320): nuclear pore complex protein Nup85 [K14304]
- nup43 (107082847): nuclear pore complex protein Nup43 [K14305]
- nup62l (107102277): nuclear pore complex protein Nup62 [K14306]
- nup58 (107094274): nucleoporin p58/p45 [K14307]
- nup54 (107085795): nuclear pore complex protein Nup54 [K14308]
- nup93 (107084316): nuclear pore complex protein Nup93 [K14309]
- nup205 (107097957): nuclear pore complex protein Nup205 [K14310]
- nup188 (107089762): nuclear pore complex protein Nup188 [K14311]
- nup155 (107088456): nuclear pore complex protein Nup155 [K14312]
- nup35 (107105078): nuclear pore complex protein Nup53 [K14313]
- nup210 (107088163): nuclear pore complex protein Nup210 [K14314]
- ndc1 (107085916): nucleoporin NDC1 [K14315]
- pom121 (107090301): nuclear pore complex protein Nup121 [K14316]
- nup214 (107096106): nuclear pore complex protein Nup214 [K14317]
- nup88 (107090662): nuclear pore complex protein Nup88 [K14318]
- 107092869: Ran GTPase-activating protein 1 [K14319]
- rangap1a (107093080): Ran GTPase-activating protein 1 [K14319]
- aaas (107094825): aladin [K14320]
- nup42 (107084349): nucleoporin-like protein 2 [K14321]
- casc3 (107085268): protein CASC3 [K14323]
- sap18 (107086985): histone deacetylase complex subunit SAP18 [K14324]
- rnps1 (107083131): RNA-binding protein with serine-rich domain 1 [K14325]
- upf1 (107088263): regulator of nonsense transcripts 1 [K14326; EC 5.6.2.5, 5.6.2.3]
- upf2 (107090526): regulator of nonsense transcripts 2 [K14327]
- upf3a (107091803): regulator of nonsense transcripts 3 [K14328]
- upf3b (107093811): regulator of nonsense transcripts 3 [K14328]
- kpna6 (107093648): importin subunit alpha-6/7 [K15042]
- kpna2 (107101326): LOW QUALITY PROTEIN: importin subunit alpha-1 [K15043]
- tnpo3 (107092959): transportin-3 [K15436]
- cse1l (107085657): exportin-2 (importin alpha re-exporter) [K18423]
- 107093328: exportin-2 (importin alpha re-exporter) [K18423]
- xpo7 (107100850): exportin-7 [K18460]
- ddx19a (107095074): ATP-dependent RNA helicase DDX19A-like [K18655; EC 5.6.2.7]
- 107099520: ATP-dependent RNA helicase DDX19B [K18655; EC 5.6.2.7]
- gle1 (107083997): nucleoporin GLE1 [K18723]
- tnpo2 (107091167): transportin-2 [K18727]
- tnpo2b (107098606): transportin-2 [K18727]
- tnpo1 (107093363): transportin-1 [K18752]
- ipo8 (107104308): importin-8 [K18755]
- ipo4 (107098549): importin-4 [K20221]
- ipo5 (107092228): importin-5 [K20222]
- ipo7 (107090211): importin-7 [K20223]
- ipo9 (107103434): importin-9 [K20224]
- tmem33 (107089174): transmembrane protein 33 [K20724]
- kpna4 (107081920): importin subunit alpha-4/3 [K23583]
- kpna3 (107090103): importin subunit alpha-4/3 [K23583]
- kpna1 (107097155): importin subunit alpha-5 [K23940]
- ahctf1 (107097821): protein ELYS [K25129]
- ipo11 (107098423): importin-11 [K25201]
- xpo4 (107087368): exportin-4 [K25203]
- xpo6 (107080680): exportin-6 [K25204]
